Biotin metabolism - Halosimplex rubrum
KEGG pathway hrr00780
Organism: Halosimplex rubrum (Prokaryotes > Archaea > Methanobacteriota > Halosimplex)
Genes are placed on KEGG's reference pathway by orthology. The organism may not use every step.
Class: Metabolism > Metabolism of cofactors and vitamins

## Biotin biosynthesis, BioU pathway, pimeloyl-ACP/CoA => biotin (module M00950, complete in this genome)
1) Pimeloyl-[acyl-carrier protein] => 8-Amino-7-oxononanoate. Pimeloyl-[acyl-carrier protein] + L-Alanine <=> 8-Amino-7-oxononanoate + Acyl-carrier protein + CO2 (R10124, EC 2.3.1.47). Catalysed by 8-amino-7-oxononanoate synthase: HZS55_15530.
2) New starting compound: Pimeloyl-CoA => 8-Amino-7-oxononanoate. Pimeloyl-CoA + L-Alanine <=> 8-Amino-7-oxononanoate + CoA + CO2 (R03210, EC 2.3.1.47). Catalysed by 8-amino-7-oxononanoate synthase: HZS55_15530.
3) 8-Amino-7-oxononanoate => 8-Amino-7-(carboxyamino)nonanoate. 8-Amino-7-oxononanoate + Protein lysine + CO2 <=> 8-Amino-7-(carboxyamino)nonanoate + [Protein]-(S)-2-amino-6-oxohexanoate (R12935, EC 2.6.1.121). Catalysed by 8-amino-7-oxononanoate carboxylating dehydrogenase: HZS55_15520.
4) 8-Amino-7-(carboxyamino)nonanoate => Dethiobiotin. 8-Amino-7-(carboxyamino)nonanoate + ATP <=> Dethiobiotin + ADP + Orthophosphate (R12934, EC 6.3.3.3). Catalysed by dethiobiotin synthetase: bioD (HZS55_15535).
5) Dethiobiotin => Biotin. Dethiobiotin + Sulfur donor + 2 S-Adenosyl-L-methionine + 2 e- + 2 H+ <=> Biotin + 2 L-Methionine + 2 5'-Deoxyadenosine (R01078, EC 2.8.1.6). Catalysed by biotin synthase: bioB (HZS55_15515).

## Further reactions
* 3-Ketoglutaryl-[acp] methyl ester => 3-Hydroxyglutaryl-[acp] methyl ester. 3-Ketoglutaryl-[acp] methyl ester + NADPH + H+ <=> 3-Hydroxyglutaryl-[acp] methyl ester + NADP+ (R10116, EC 1.1.1.100). Catalysed by 3-oxoacyl-[acyl-carrier protein] reductase: HZS55_04315, fabG (HZS55_15600), HZS55_21410.
* 3-Ketopimeloyl-[acp] methyl ester => 3-Hydroxypimeloyl-[acp] methyl ester. 3-Ketopimeloyl-[acp] methyl ester + NADPH + H+ <=> 3-Hydroxypimeloyl-[acp] methyl ester + NADP+ (R10120, EC 1.1.1.100). Catalysed by 3-oxoacyl-[acyl-carrier protein] reductase: HZS55_04315, fabG, HZS55_21410.
* 7,8-Diaminononanoate => Dethiobiotin. ATP + 7,8-Diaminononanoate + CO2 <=> ADP + Orthophosphate + Dethiobiotin (R03182, EC 6.3.3.3). Catalysed by dethiobiotin synthetase: bioD.
* Biotin => Biotinyl-5'-AMP. ATP + Biotin <=> Diphosphate + Biotinyl-5'-AMP (R01074, EC 6.3.4.15). Catalysed by BirA family transcriptional regulator, biotin operon repressor / biotin---[acetyl-CoA-carboxylase] ligase: HZS55_18750.
* Biotinyl-5'-AMP => Holo-[carboxylase]. Biotinyl-5'-AMP + Apo-[carboxylase] <=> AMP + Holo-[carboxylase] (R05145, EC 6.3.4.15). Catalysed by BirA family transcriptional regulator, biotin operon repressor / biotin---[acetyl-CoA-carboxylase] ligase: HZS55_18750.

## Modules complete in this genome
* Biotin biosynthesis, BioU pathway, pimeloyl-ACP/CoA => biotin (M00950)
